Amino acid metabolism > degradation > arginine > urease accessory protein activities
Setaria viridis, MapMan bin assignment (PLAZA 5.0)

Identifier: 4.2.1.3
Parent bin: Amino acid metabolism > degradation > arginine
Child terms with annotated genes: Amino acid metabolism > degradation > arginine > urease accessory protein activities > urease accessory protein (ureD) (1); Amino acid metabolism > degradation > arginine > urease accessory protein activities > urease accessory protein (ureF) (1); Amino acid metabolism > degradation > arginine > urease accessory protein activities > urease accessory protein (ureG) (1)

Amino acid metabolism > degradation > arginine > urease accessory protein activities > urease accessory protein (ureD) (1):
- LOC117853957 (urease accessory protein D)

Amino acid metabolism > degradation > arginine > urease accessory protein activities > urease accessory protein (ureF) (1):
LOC117843772

Amino acid metabolism > degradation > arginine > urease accessory protein activities > urease accessory protein (ureG) (1):
- LOC117847041 (urease accessory protein G)
